# Mycolic acid biosynthesis - Phaeobacter porticola
KEGG pathway php00074
Organism: Phaeobacter porticola (Prokaryotes > Bacteria > Alphaproteobacteria > Phaeobacter)
The steps and any description are KEGG's general ones. This genome's genes are matched to them by orthology.
Class: Metabolism > Lipid metabolism

Reactions
Malonyl-CoA + Acyl-carrier protein => Malonyl-[acyl-carrier protein]. Malonyl-CoA + Acyl-carrier protein <=> CoA + Malonyl-[acyl-carrier protein] (R01626, EC 2.3.1.39). Catalysed by [acyl-carrier-protein] S-malonyltransferase: fabD (PhaeoP97_01806), PhaeoP97_03273.
Apo-[acyl-carrier protein] => Acyl-carrier protein. CoA + Apo-[acyl-carrier protein] <=> Adenosine 3',5'-bisphosphate + Acyl-carrier protein (R01625, EC 2.7.8.7). Catalysed by holo-[acyl-carrier protein] synthase: PhaeoP97_00331.

Other genes on the map
PhaeoP97_01372: phosphopantetheine binding protein [K02078]
PhaeoP97_01608: putative acyl carrier protein [K02078]
acpP (PhaeoP97_01804): acyl carrier protein AcpP [K02078]
